Pyrimidine catabolism in Flavonifractor plautii ERR1022406
Subsystem of AGORA2 Flavonifractor plautii ERR1022406, a genome-scale metabolic model of Flavonifractor plautii ERR1022406, version 2.01. It holds 13 reactions and 9 genes.

1. DCMP Deaminase, EC 3.5.4.12
   dCMP + H2O + H+ ⇌ dUMP + Ammonium  (cytosol)
   Genes: ERR1022406.contigs.RAST.CDS.471

2. 5-Nucleotidase (dUMP), EC 3.1.3.5, 3.1.3.89
   dUMP + H2O → Deoxyuridine + phosphate  (cytosol)
   Genes: ERR1022406.contigs.RAST.CDS.715 or ERR1022406.contigs.RAST.CDS.3107

3. Dihydropyrimidinase (5, 6-Dihydrouracil), EC 3.5.2.2
   5,6-dihydrouracil + H2O → N-carbamoyl-beta-alaninate + H+  (cytosol)
   Genes: ERR1022406.contigs.RAST.CDS.2073

4. Dihydropyrimidinase (Dihydrothymine), EC 3.5.2.2
   5,6-dihydrothymine + H2O → 3-Ureidoisobutyrate + H+  (cytosol)
   Genes: ERR1022406.contigs.RAST.CDS.2073

5. DUTP Diphosphatase, EC 3.6.1.-, 3.6.1.23, 3.6.1.9
   dUTP + H2O → dUMP + H+ + Diphosphate  (cytosol)
   Genes: ERR1022406.contigs.RAST.CDS.1353

6. 5-Nucleotidase (dCMP), EC 3.1.3.5, 3.1.3.89
   dCMP + H2O → Deoxycytidine + phosphate  (cytosol)
   Genes: ERR1022406.contigs.RAST.CDS.3107 or ERR1022406.contigs.RAST.CDS.715

7. Deoxycytidine Deaminase, EC 3.5.4.5
   Deoxycytidine + H2O + H+ → Deoxyuridine + Ammonium  (cytosol)
   Genes: ERR1022406.contigs.RAST.CDS.3783 or ERR1022406.contigs.RAST.CDS.1989

8. 5-Nucleotidase (CMP), EC 3.1.3.5, 3.1.3.91
   CMP + H2O → Cytidine + phosphate  (cytosol)
   Genes: ERR1022406.contigs.RAST.CDS.3107 or ERR1022406.contigs.RAST.CDS.715

9. Cytidine Deaminase, EC 3.5.4.5
   Cytidine + H2O + H+ → Ammonium + Uridine  (cytosol)
   Genes: ERR1022406.contigs.RAST.CDS.3783 or ERR1022406.contigs.RAST.CDS.1989

10. Pyrimidine-Nucleoside Phosphorylase (Uracil), EC 2.4.2.2, 2.4.2.3
   phosphate + Uridine ⇌ alpha-D-Ribose 1-phosphate + uracil  (cytosol)
   Genes: ERR1022406.contigs.RAST.CDS.4945

11. 5-Nucleotidase (dTMP), EC 3.1.3.35, 3.1.3.5, 3.1.3.89
   dTMP + H2O → phosphate + Thymidine  (cytosol)
   Genes: ERR1022406.contigs.RAST.CDS.3107 or ERR1022406.contigs.RAST.CDS.715

12. P1,P4-Bis(5-nucleosyl)-tetraphosphate nucleotidohydrolase, EC 3.6.1.17
   H2O + P1,P4-Bis(5-uridyl) tetraphosphate; UppppU ⇌ 2 H+ + UMP + UTP  (cytosol)
   Genes: ERR1022406.contigs.RAST.CDS.3159

13. 5-Nucleotidase (UMP), EC 3.1.3.5
   H2O + UMP → phosphate + Uridine  (cytosol)
   Genes: ERR1022406.contigs.RAST.CDS.715 or ERR1022406.contigs.RAST.CDS.3107

Genes: ERR1022406.contigs.RAST.CDS.3783, ERR1022406.contigs.RAST.CDS.1989, ERR1022406.contigs.RAST.CDS.471, ERR1022406.contigs.RAST.CDS.2073, ERR1022406.contigs.RAST.CDS.1353, ERR1022406.contigs.RAST.CDS.715, ERR1022406.contigs.RAST.CDS.3107, ERR1022406.contigs.RAST.CDS.4945, ERR1022406.contigs.RAST.CDS.3159